MapMan bin: Vesicle trafficking > post-Golgi trafficking > target membrane fusion > membrane fusion complexes > Qc-type SNARE components
Species: Trifolium pratense
Database: MapMan bin assignment (PLAZA 5.0)
Identifier: 22.3.5.1.4
Parent bin: Vesicle trafficking > post-Golgi trafficking > target membrane fusion > membrane fusion complexes
Child terms with annotated genes: Vesicle trafficking > post-Golgi trafficking > target membrane fusion > membrane fusion complexes > Qc-type SNARE components > SYP5-group component (2); Vesicle trafficking > post-Golgi trafficking > target membrane fusion > membrane fusion complexes > Qc-type SNARE components > SYP6-group component (2); Vesicle trafficking > post-Golgi trafficking > target membrane fusion > membrane fusion complexes > Qc-type SNARE components > SYP7-group component (4); Vesicle trafficking > post-Golgi trafficking > target membrane fusion > membrane fusion complexes > Qc-type SNARE components > Bs14-group component (2); Vesicle trafficking > post-Golgi trafficking > target membrane fusion > membrane fusion complexes > Qc-type SNARE components > SFT12-group component (1)

Vesicle trafficking > post-Golgi trafficking > target membrane fusion > membrane fusion complexes > Qc-type SNARE components > SYP5-group component (2):
TPR.G18650, TPR.G30646

Vesicle trafficking > post-Golgi trafficking > target membrane fusion > membrane fusion complexes > Qc-type SNARE components > SYP6-group component (2):
TPR.G1154 TPR.G33765

Vesicle trafficking > post-Golgi trafficking > target membrane fusion > membrane fusion complexes > Qc-type SNARE components > SYP7-group component (4):
TPR.G11592, TPR.G18275, TPR.G27565, TPR.G28043

Vesicle trafficking > post-Golgi trafficking > target membrane fusion > membrane fusion complexes > Qc-type SNARE components > Bs14-group component (2):
TPR.G15862, TPR.G27242

Vesicle trafficking > post-Golgi trafficking > target membrane fusion > membrane fusion complexes > Qc-type SNARE components > SFT12-group component (1):
- TPR.G6376
